Organism: Cellulosilyticum lentocellum DSM 5427. Proteins placed by automatic annotation (unreviewed entries).

Sub-pathway: glutathione from L-cysteine and L-glutamate
Step 1 of 2: glutamate--cysteine ligase (EC 6.3.2.2); glutathione synthase (EC 6.3.2.3). Genes: gshAB (Clole_1003, F2JRC6)
  L-cysteine + L-glutamate + ATP = gamma-L-glutamyl-L-cysteine + ADP + phosphate + H(+) [RHEA:13285]
  gamma-L-glutamyl-L-cysteine + glycine + ATP = glutathione + ADP + phosphate + H(+) [RHEA:13557]

Pathway: glutathione biosynthesis (sulfur metabolism) in Cellulosilyticum lentocellum DSM 5427.
